Organism: Corynebacterium callunae DSM 20147. Proteins placed by automatic annotation (unreviewed entries).

Sub-pathway: D-alanine from L-alanine
Step 1 of 1: alanine racemase (EC 5.1.1.1). Genes: alr (H924_02815, M1UDJ2)
  L-alanine = D-alanine [RHEA:20249]

Pathway: D-alanine biosynthesis (amino-acid biosynthesis) in Corynebacterium callunae DSM 20147.
